# Thiamine metabolism - Bacteroides mucinivorans CG01
KEGG pathway bmuc00730
Organism: Bacteroides mucinivorans CG01
Projected from a reference pathway through KEGG orthologs, so not all of it need apply to this organism.
Only part of this genome's gene assignments is listed here.
Class: Metabolism > Metabolism of cofactors and vitamins

Reactions
* L-Tyrosine => Iminoglycine. L-Tyrosine + S-Adenosyl-L-methionine + Reduced acceptor <=> Iminoglycine + 4-Cresol + 5'-Deoxyadenosine + L-Methionine + Acceptor (R10246, EC 4.1.99.19). Catalysed by 2-iminoacetate synthase: hydG (VCM39_05380), thiH (VCM39_08945).
* Thiamin monophosphate => Thiamin diphosphate. ATP + Thiamin monophosphate <=> ADP + Thiamin diphosphate (R00617, EC 2.7.4.16). Catalysed by thiamine-monophosphate kinase: thiL (VCM39_04115).
